LPS core biosynthesis in Pseudomonas putida KT2440

Class: Bacterial outer membrane biogenesis. Proteins placed by automatic annotation (unreviewed entries).

Member: lipid IVA 3-deoxy-D-manno-octulosonic acid transferase (EC 2.4.99.12). Genes: waaA (PP_4928, Q88D99)
  lipid IVA (E. coli) + CMP-3-deoxy-beta-D-manno-octulosonate = alpha-Kdo-(2->6)-lipid IVA (E. coli) + CMP + H(+) [RHEA:28066]
Other members. Genes: waaP (PP_0344, Q88QZ0)
